IMP biosynthesis via de novo pathway in Nitrincola tapanii

Class: Purine metabolism. Proteins placed by automatic annotation (unreviewed entries).

Sub-pathway: IMP from 5-formamido-1-(5-phospho-D-ribosyl)imidazole-4-carboxamide
Step 1 of 1: IMP cyclohydrolase (EC 3.5.4.10); phosphoribosylaminoimidazolecarboxamide formyltransferase (EC 2.1.2.3). Genes: purH (E1H14_10815, A0A5A9W2Q7)
  IMP + H2O = 5-formamido-1-(5-phospho-D-ribosyl)imidazole-4-carboxamide [RHEA:18445]
  (6R)-10-formyltetrahydrofolate + 5-amino-1-(5-phospho-beta-D-ribosyl)imidazole-4-carboxamide = 5-formamido-1-(5-phospho-D-ribosyl)imidazole-4-carboxamide + (6S)-5,6,7,8-tetrahydrofolate [RHEA:22192]

Sub-pathway: N(1)-(5-phospho-D-ribosyl)glycinamide from 5-phospho-alpha-D-ribose 1-diphosphate
Step 1 of 2: amidophosphoribosyltransferase (EC 2.4.2.14). Genes: purF (E1H14_04035, A0A5A9W5P0)
  5-phospho-beta-D-ribosylamine + L-glutamate + diphosphate = 5-phospho-alpha-D-ribose 1-diphosphate + L-glutamine + H2O [RHEA:14905]
Step 2 of 2: phosphoribosylamine--glycine ligase (EC 6.3.4.13). Genes: purD (E1H14_10810, A0A5A9VZ90)
  5-phospho-beta-D-ribosylamine + glycine + ATP = N(1)-(5-phospho-beta-D-ribosyl)glycinamide + ADP + phosphate + H(+) [RHEA:17453]

Sub-pathway: N(2)-formyl-N(1)-(5-phospho-D-ribosyl)glycinamide from N(1)-(5-phospho-D-ribosyl)glycinamide (10-formyl THF route)
Step 1 of 1: phosphoribosylglycinamide formyltransferase 1 (EC 2.1.2.2). Genes: purN (E1H14_06945, A0A5A9W6I6)
  N(1)-(5-phospho-beta-D-ribosyl)glycinamide + (6R)-10-formyltetrahydrofolate = N(2)-formyl-N(1)-(5-phospho-beta-D-ribosyl)glycinamide + (6S)-5,6,7,8-tetrahydrofolate + H(+) [RHEA:15053]

Sub-pathway: 5-amino-1-(5-phospho-D-ribosyl)imidazole from N(2)-formyl-N(1)-(5-phospho-D-ribosyl)glycinamide
Step 1 of 2: phosphoribosylformylglycinamidine synthase (EC 6.3.5.3). Genes: purL (E1H14_11055, A0A5A9VZD3)
  N(2)-formyl-N(1)-(5-phospho-beta-D-ribosyl)glycinamide + L-glutamine + ATP + H2O = 2-formamido-N(1)-(5-O-phospho-beta-D-ribosyl)acetamidine + L-glutamate + ADP + phosphate + H(+) [RHEA:17129]
Step 2 of 2: phosphoribosylformylglycinamidine cyclo-ligase (EC 6.3.3.1). Genes: purM (E1H14_06950, A0A5A9W3G2)
  2-formamido-N(1)-(5-O-phospho-beta-D-ribosyl)acetamidine + ATP = 5-amino-1-(5-phospho-beta-D-ribosyl)imidazole + ADP + phosphate + H(+) [RHEA:23032]

Sub-pathway: 5-amino-1-(5-phospho-D-ribosyl)imidazole-4-carboxylate from 5-amino-1-(5-phospho-D-ribosyl)imidazole (N5-CAIR route)
Step 1 of 2: 5-(carboxyamino)imidazole ribonucleotide synthase (EC 6.3.4.18). Genes: purK (E1H14_12090, A0A5A9VZW0)
  5-amino-1-(5-phospho-beta-D-ribosyl)imidazole + hydrogencarbonate + ATP = 5-carboxyamino-1-(5-phospho-D-ribosyl)imidazole + ADP + phosphate + 2 H(+) [RHEA:19317]
Step 2 of 2: 5-(carboxyamino)imidazole ribonucleotide mutase (EC 5.4.99.18). Genes: purE (E1H14_12085, A0A5A9VZF7)
  5-carboxyamino-1-(5-phospho-D-ribosyl)imidazole + H(+) = 5-amino-1-(5-phospho-D-ribosyl)imidazole-4-carboxylate [RHEA:13193]

Sub-pathway: 5-amino-1-(5-phospho-D-ribosyl)imidazole-4-carboxamide from 5-amino-1-(5-phospho-D-ribosyl)imidazole-4-carboxylate
Step 1 of 2: phosphoribosylaminoimidazolesuccinocarboxamide synthase (EC 6.3.2.6). Genes: purC (E1H14_06840, A0A5A9W2Y5)
  5-amino-1-(5-phospho-D-ribosyl)imidazole-4-carboxylate + L-aspartate + ATP = (2S)-2-[5-amino-1-(5-phospho-beta-D-ribosyl)imidazole-4-carboxamido]succinate + ADP + phosphate + 2 H(+) [RHEA:22628]
Step 2 of 2: adenylosuccinate lyase (EC 4.3.2.2). Genes: purB (E1H14_05205, A0A5A9W5D8)
  (2S)-2-[5-amino-1-(5-phospho-beta-D-ribosyl)imidazole-4-carboxamido]succinate = 5-amino-1-(5-phospho-beta-D-ribosyl)imidazole-4-carboxamide + fumarate [RHEA:23920]
  N(6)-(1,2-dicarboxyethyl)-AMP = fumarate + AMP [RHEA:16853]

Sub-pathway: formate from 10-formyl-5,6,7,8-tetrahydrofolate
Step 1 of 1: formyltetrahydrofolate deformylase (EC 3.5.1.10). Genes: purU (E1H14_09170, A0A5A9W1H6), purU (E1H14_05970, A0A5A9W431)
  (6R)-10-formyltetrahydrofolate + H2O = (6S)-5,6,7,8-tetrahydrofolate + formate + H(+) [RHEA:19833]
